Organism: Christiangramia sabulilitoris. Proteins placed by automatic annotation (unreviewed entries).

Other members. Genes: FGM01_08280 (A0A550I356)

Pathway: dimethylallyl diphosphate biosynthesis (isoprenoid biosynthesis) in Christiangramia sabulilitoris.
